Glycine biosynthesis in Candidatus Methylomirabilis lanthanidiphila

Class: Amino-acid biosynthesis. Proteins placed by automatic annotation (unreviewed entries).

Sub-pathway: glycine from L-serine
Step 1 of 1: glycine hydroxymethyltransferase (EC 2.1.2.1). Genes: glyA (MELA_02673, A0A564ZM49)
  (6R)-5,10-methylene-5,6,7,8-tetrahydrofolate + glycine + H2O = (6S)-5,6,7,8-tetrahydrofolate + L-serine [RHEA:15481]
